One subsystem of AGORA2 Parabacteroides distasonis ERR2230165, a genome-scale metabolic model of Parabacteroides distasonis ERR2230165, version 2.01: 3 reactions and 6 genes.
Reactions are grouped by the subsystem they have in other AGORA2 strains.

- L-cysteinylglycine + H2O => L-cysteine + Glycine in the cytoplasm. Alanyl Aminopeptidase (Cys-Gly) (EC 3.4.11.1, 3.4.11.2, 3.4.11.23, 3.4.13.-, 3.4.13.18), encoded by ERR2230165.contigs.RAST.CDS.4014 or ERR2230165.contigs.RAST.CDS.4326 or ERR2230165.contigs.RAST.CDS.3820 or ERR2230165.contigs.RAST.CDS.2023 or ERR2230165.contigs.RAST.CDS.2330 or ERR2230165.contigs.RAST.CDS.2330.
- ATP + L-cysteine + L-glutamate => ADP + gamma-L-Glutamyl-L-cysteine + H+ + phosphate in the cytoplasm. Gamma-Glutamylcysteine Synthetase (EC 6.3.2.2), encoded by ERR2230165.contigs.RAST.CDS.3379.
- ATP + gamma-L-Glutamyl-L-cysteine + Glycine => ADP + Reduced glutathione + H+ + phosphate in the cytoplasm. Glutathione Synthetase (EC 6.3.2.3), encoded by ERR2230165.contigs.RAST.CDS.3379.

Genes: ERR2230165.contigs.RAST.CDS.4014, ERR2230165.contigs.RAST.CDS.4326, ERR2230165.contigs.RAST.CDS.3820, ERR2230165.contigs.RAST.CDS.2023, ERR2230165.contigs.RAST.CDS.2330, ERR2230165.contigs.RAST.CDS.3379

Subsystem: Glutathione metabolism